Organism: Burkholderia puraquae. Proteins placed by automatic annotation (unreviewed entries).

Sub-pathway: protein N(6)-(lipoyl)lysine from octanoyl-[acyl-carrier-protein]
Step 1 of 2: lipoyl(octanoyl) transferase (EC 2.3.1.181). Genes: lipB (B7G54_28635, A0A1X1P9K9)
  octanoyl-[ACP] + L-lysyl-[protein] = N(6)-octanoyl-L-lysyl-[protein] + holo-[ACP] + H(+) [RHEA:17665]
Step 2 of 2: lipoyl synthase (EC 2.8.1.8). Genes: lipA (B7G54_28640, A0A1X1P9J9), lipA (B7G54_13395, A0A1X1PJ40)
  [[Fe-S] cluster scaffold protein carrying a second [4Fe-4S](2+) cluster] + N(6)-octanoyl-L-lysyl-[protein] + 2 oxidized [2Fe-2S]-[ferredoxin] + 2 S-adenosyl-L-methionine + 4 H(+) = [[Fe-S] cluster scaffold protein] + N(6)-[(R)-dihydrolipoyl]-L-lysyl-[protein] + 4 Fe(3+) + 2 hydrogen sulfide + 2 5'-deoxyadenosine + 2 L-methionine + 2 reduced [2Fe-2S]-[ferredoxin] [RHEA:16585]

Pathway: protein lipoylation via endogenous pathway (protein modification) in Burkholderia puraquae.
